EMBL GEMs Hymenobacter aerophilus DSM 13606, a genome-scale metabolic model of Hymenobacter aerophilus DSM 13606: subsystems with one or two reactions
The model file names no subsystems; reactions are grouped by the subsystem or pathway that their identifiers have in BiGG, VMH, KEGG or MetaCyc, so a group may be only a fragment of its pathway.

1. 2 succinyl 6 hydroxy 2 4 cyclohexadiene 1 carboxylate synthase, EC 2.2.1.9, 2.5.1.64, 4.1.1.71
   2-Oxoglutarate + H+ + Isochorismate => 2-Succinyl-6-hydroxy-2,4-cyclohexadiene-1-carboxylate + CO2 + Pyruvate  (cytosol)
   Genes: WP_019948636.1
Subsystem: Ubiquinone and other terpenoid-quinone biosynthesis

1. 3-oxoadipyl-CoA thiolase, EC 2.3.1.174
   CoA + 3-Oxoadipyl-CoA => Acetyl-CoA + Succinyl-CoA  (cytosol)
   Genes: WP_019946371.1
Subsystem: Benzoate degradation

1. Phosphoacetylglucosamine mutase, EC 5.4.2.3
   N-Acetyl-D-glucosamine 6-phosphate <=> N-Acetyl-D-glucosamine 1-phosphate  (cytosol)
Subsystem: Aminosugars metabolism

1. Acyl-CoA dehydrogenase (butanoyl-CoA), EC 1.3.99.2
   Crotonoyl-CoA + H+ + NADH => Butanoyl-CoA + NAD+  (cytosol)
   Genes: WP_019946233.1 or WP_019948446.1 or WP_019948711.1 or WP_019949388.1
2. Acyl-CoA dehydrogenase (hexanoyl-CoA), EC 1.3.1.44
   H+ + Trans-Hex-2-enoyl-CoA + NADH => Hexanoyl-CoA (n-C6:0CoA) + NAD+  (cytosol)
   Genes: WP_019946233.1 or WP_019948711.1
Subsystem: Fatty Acid Degradation

1. Acetyl-CoA synthase (propionate), EC 6.2.1.17
   ATP + CoA + Propionate (n-C3:0) => AMP + Propanoyl-CoA + Diphosphate  (cytosol)
   Genes: WP_019949356.1
2. Propionyl-CoA carboxylase, EC 6.4.1.3
   ATP + Bicarbonate + Propanoyl-CoA => ADP + H+ + (S)-Methylmalonyl-CoA + Phosphate  (cytosol)
   Genes: WP_019947684.1 or (WP_019946190.1 and WP_019947684.1)
Subsystem: Propanoate metabolism

1. Deoxycytidine kinase, EC 2.7.1.145, 2.7.1.213, 2.7.1.74
   ATP + Deoxycytidine => ADP + DCMP + H+  (cytosol)
   Genes: WP_019947969.1
Subsystem: Nucleotides and nucleic acids

1. Adenylate kinase (d form)
   DAMP + DATP <=> 2 DADP  (cytosol)
   Genes: WP_019947767.1
Subsystem: Nucleotides

1. Phosphoribosylaminoimidazole carboxylase, EC 4.1.1.21
   5-amino-1-(5-phospho-D-ribosyl)imidazole + CO2 <=> 5-amino-1-(5-phospho-D-ribosyl)imidazole-4-carboxylate + H+  (cytosol)
Subsystem: IMP Biosynthesis

1. D-alanine transaminase, EC 2.6.1.21
   2-Oxoglutarate + D-Alanine <=> D-Glutamate + Pyruvate  (cytosol)
Subsystem: Stickland Reaction

1. Alcohol dehydrogenase  glycerol  NADP, EC 1.1.1.72
   D-Glyceraldehyde + H+ + NADPH => Glycerol + NADP+  (cytosol)
   Genes: WP_019948005.1
2. D-Glyceraldehyde dehydrogenase, EC 1.2.1.3
   D-Glyceraldehyde + H2O + NAD+ => (R)-Glycerate + 2 H+ + NADH  (cytosol)
   Genes: WP_019946570.1
Subsystem: Glycerolipid metabolism

1. Aldehyde dehydrogenase  formaldehyde  NAD, EC 1.2.1.46
   Formaldehyde + H2O + NAD+ => Formate + 2 H+ + NADH  (cytosol)
   Genes: WP_019946570.1 or WP_019947469.1
Subsystem: Redox Metabolism

1. S-adenosylmethione:2-demthylmenaquinone methyltransferase (menaquinone 8)
   2-Demethylmenaquinone 8 + S-Adenosyl-L-methionine + H+ => S-Adenosyl-L-homocysteine + Menaquinol 8  (cytosol)
   Genes: WP_019948767.1
Subsystem: Ubiquinone Biosynthesis

1. Amylose hydrolysis by alpha-1,4-amylase
   199 H2O + Amylose (n=300 repeat units, alpha-1,4-glc) => 100 D-Glucose + 100 Maltose  (extracellular space)
   Genes: WP_019948229.1
Subsystem: Starch metabolism

1. Anthranilate synthase 2, EC 4.1.3.27
   Chorismate + Ammonium => Anthranilate + H+ + H2O + Pyruvate  (cytosol)
   Genes: WP_019949424.1 and WP_019949425.1
Subsystem: Phenylalanine, tyrosine and tryptophan biosynthesis

1. Arginase, EC 3.5.3.1
   L-Arginine + H2O => Ornithine + Urea  (cytosol)
   Genes: WP_019947814.1
Subsystem: Urea cycle/amino group metabolism

1. Betaine-aldehyde dehydrogenase, EC 1.2.1.8
   Betaine aldehyde + H2O + NADP+ => Glycine betaine + 2 H+ + NADPH  (cytosol)
Subsystem: Alternate Carbon and Nitrogen source, Amines and Polyamines Metabolism

1. Cellobiose phosphorylase, EC 2.4.1.20
   Phosphate + Cellobiose <=> D-Glucose 1-phosphate + D-Glucose  (cytosol)
Subsystem: Cellulose Metabolism

1. Cyanophycinase
   2 H2O + Cyanophycin (multi-Larginyl-poli [L--aspartic acid]) polimer (n+2) => L-Arginine + L-Aspartate + Cyanophycin (multi-Larginyl-poli [L--aspartic acid]) polimer (n)  (cytosol)
   Genes: WP_019946781.1
2. Cyanophycin sinthetase
   L-Arginine + L-Aspartate + 2 ATP + Cyanophycin (multi-Larginyl-poli [L--aspartic acid]) polimer (n) => 2 ADP + 2 H+ + 2 Phosphate + Cyanophycin (multi-Larginyl-poli [L--aspartic acid]) polimer (n+2)  (cytosol)
   Genes: WP_019947110.1
Subsystem: cyanophycin metabolism

1. Deoxyadenosine kinase, EC 2.7.1.76
   ATP + Deoxyadenosine => ADP + DAMP + H+  (cytosol)
   Genes: WP_019947969.1
Subsystem: Purine metabolism

1. Dihydroneopterin aldolase
   Dihydroneopterin => Glycolaldehyde + 2 Amino 4 hydroxy 6 hydroxymethyl 7 8 dihydropteridine  (cytosol)
   Genes: WP_019949192.1
2. PABB, EC 2.6.1.85
   Chorismate + Ammonium => 4-amino-4-deoxychorismate + H2O  (cytosol)
   Genes: WP_019947223.1
Subsystem: Folate biosynthesis

1. 1,2-Dihydroxy-1,2-dihydrophenylacetyl-CoA Hydratase/Isomerase/Ketothiolase complex
   CoA + 2 H2O + 1,2-Dihydroxy-1,2-dihydrophenylacetyl-CoA => (3S)-3-Hydroxyadipyl-CoA + Acetyl-CoA + H+ + H2  (cytosol)
Subsystem: Phenylacetyl-CoA pathway

1. 6,7-dihydropteridine reductase, EC 1.5.1.34
   H+ + NADH + 6,7-Dihydrobiopterin => NAD+ + Tetrahydrobiopterin  (cytosol)
Subsystem: Tetrahydrobiopterin

1. Decaprenyl synthase, EC 2.5.1.91
   Farnesyl diphosphate + 7 Isopentenyl diphosphate => 7 Diphosphate + All trans Decaprenyl diphosphate  (cytosol)
   Genes: WP_019948823.1
2. Undecaprenyl-diphosphate synthase
   Isopentenyl diphosphate + All trans Decaprenyl diphosphate => Diphosphate + Undecaprenyl diphosphate  (cytosol)
   Genes: WP_019948823.1
Subsystem: Polyprenyl Metabolism

1. Fatty acid  CoA ligase  hexadecanoate, EC 6.2.1.3
   ATP + CoA + Hexadecanoate (n-C16:0) => AMP + Palmitoyl-CoA (n-C16:0CoA) + Diphosphate  (cytosol)
   Genes: WP_019947197.1
Subsystem: Fatty acid activation

1. Formate dehydrogenase, EC 1.2.1.2
   Formate + NAD+ => CO2 + NADH  (cytosol)
   Genes: WP_019946826.1 and WP_019946828.1
Subsystem: Methane metabolism

1. Quinon:iron(III) oxidoreductase
   2 Fe3+ [extracellular space] + Ubiquinol [cytosol] => 2 Fe2+ [extracellular space] + 2 H+ [extracellular space] + Ubiquinone [cytosol]
2. NADH dehydrogenase
   3 H+ [cytosol] + NADH [cytosol] + Ubiquinone [cytosol] => NAD+ [cytosol] + 2 H+ [extracellular space] + Ubiquinol [cytosol]
   Genes: WP_019947436.1
Subsystem: Energy Metabolism

1. Galactose 1 phosphate uridylyltransferase, EC 2.7.7.64
   Alpha-D-Galactose 1-phosphate + H+ + UTP <=> Diphosphate + UDPgalactose  (cytosol)
Subsystem: Galactose metabolism

1. Glycine cleavage complex, EC 2.1.2.10
   5,6,7,8-Tetrahydrofolate + S Aminomethyldihydrolipoylprotein => 5,10-Methylenetetrahydrofolate + Ammonium + Dihydrolipolprotein  (cytosol)
   Genes: WP_019949693.1 or (WP_019946312.1 and WP_019949693.1)
Subsystem: One carbon pool by folate

1. Glycerate kinase, EC 2.7.1.31
   ATP + (R)-Glycerate => 3-Phospho-D-glycerate + ADP + H+  (cytosol)
Subsystem: Glyoxylate Metabolism

1. Glycogen hydrolysis by samylases
   1124 H2O + Glycogen (n=1500 repeat units) (glc alpha 1,4/6 glc) => 750 D-Glucose + 375 Maltose  (extracellular space)
   Genes: WP_019948229.1
Subsystem: Glycogen Metabolism

1. Glyoxalase I; Ni-dependent, EC 4.4.1.5
   (R)-S-Lactoylglutathione <=> Reduced glutathione + Methylglyoxal  (cytosol)
Subsystem: Calvin cycle/Pentose phosphate pathway

1. HCO3 equilibration reaction, EC 4.2.1.1
   CO2 + H2O <=> H+ + Bicarbonate  (cytosol)
   Genes: WP_019948329.1 or WP_019948330.1 (can also be spontaneous)
Subsystem: Butanoate metabolism

1. Isocitrate dehydrogenase (NAD), EC 1.1.1.41
   Isocitrate + NAD+ <=> 2-Oxoglutarate + CO2 + NADH  (cytosol)
   Genes: WP_019949001.1
Subsystem: Citrate cycle (TCA cycle)

1. B-ketoacyl synthetase (palmitate, n-C16:0), EC 2.3.1.85
   Acetyl-CoA + 20 H+ + 7 Malonyl-CoA + 14 NADPH => 7 CO2 + 8 CoA + 6 H2O + Hexadecanoate (n-C16:0) + 14 NADP+  (cytosol)
   Genes: WP_019947822.1 and WP_026351495.1
Subsystem: Fatty acid elongation

1. Laminarinase (extracellular)
   14 H2O + Laminarin (n=30 repeat units, beta -1,3 glc) => 15 Laminaribiose  (extracellular space)
   Genes: WP_019946132.1
Subsystem: Laminarine Metabolism

1. Alpha glucosidase, EC 3.2.1.20
   H2O + Maltose => 2 D-Glucose  (cytosol)
   Genes: WP_019946818.1 or WP_019948967.1 or WP_019949555.1
Subsystem: Starch and sucrose metabolism

1. 2C-methyl-D-erythritol 2,4 cyclodiphosphate dehydratase
   2-C-methyl-D-erythritol 2,4-cyclodiphosphate + NADPH => 1-hydroxy-2-methyl-2-(E)-butenyl 4-diphosphate + H2O + NADP+  (cytosol)
   Genes: WP_019947201.1
Subsystem: Terpenoid backbone biosynthesis

1. Methylmalonate-semialdehyde dehydrogenase (propanol), EC 1.2.1.87
   CoA + NAD+ + Propanal <=> H+ + NADH + Propanoyl-CoA  (cytosol)
Subsystem: 1 2 Propanediol Catabolism

1. NADH dehydrogenase  Menaquinone 7  no proton
   H+ + NADH + Menaquinone 7 => NAD+ + Menaquinol 7  (cytosol)
   Genes: WP_019947439.1
2. Nitrate reductase
   2 H+ [cytosol] + Nitrate [cytosol] + Menaquinol 7 [cytosol] => H2O [cytosol] + Nitrite [cytosol] + 2 H+ [extracellular space] + Menaquinone 7 [cytosol]
Subsystem: Membrane bioenergetics

1. NAPRTase, EC 2.4.2.11
   H+ + Nicotinate + 5-Phospho-alpha-D-ribose 1-diphosphate => Nicotinate D-ribonucleotide + Diphosphate  (cytosol)
   Genes: WP_019946339.1
Subsystem: Nicotinate and nicotinamide metabolism

1. Ammomnium proton dissociation
   H+ + Ammonia <=> Ammonium  (cytosol)
   Genes: none (spontaneous)
Subsystem: Other

1. Nucleoside-triphosphatase (ATP), EC 3.6.4.9
   ATP + H2O => ADP + H+ + Phosphate  (cytosol)
   Genes: WP_019947591.1 or WP_019947907.1 or WP_026351301.1
2. ATP maintenance requirement, EC 3.6.1.15, 3.6.1.3, 3.6.1.5
   ATP + H2O => ADP + H+ + Phosphate  (cytosol)
   Genes: none (spontaneous)
Subsystem: Biomass and maintenance functions

1. NTRARz
   Nitrate + Reduced thioredoxin => H2O + Nitrite + Oxidized thioredoxin  (cytosol)
   Genes: WP_019947309.1
Subsystem: Nitrite metabolism

1. 5-Oxoproline amidohydrolase (ATP-hydrolysing) (ir), EC 3.5.2.9
   ATP + 2 H2O + 5-Oxoproline => ADP + L-Glutamate + H+ + Phosphate  (cytosol)
Subsystem: Glutathione metabolism

1. Phenylacetic acid transport via outer membrane porin
   Phenylacetic acid [extracellular space] <=> Phenylacetic acid [periplasm]
   Genes: WP_019947919.1
Subsystem: Aromatic Acid Breakdown

1. Pyruvate dehydrogenase (lipoamide), EC 1.2.4.1
   H+ + Pyruvate + Lipoamide => CO2 + S-Acetyldihydrolipoamide  (cytosol)
   Genes: WP_026351278.1
2. Pyruvate dehydrogenase (dihydrolipoamide) reversible, EC 2.3.1.12
   CoA + S-Acetyldihydrolipoamide <=> Acetyl-CoA + Dihydrolipoamide  (cytosol)
Subsystem: Gluconeogenesis

1. Phenylacetyl-CoA oxygenase/reductase
   H2 + O2 + Phenylacetyl-CoA => 1,2-Dihydroxy-1,2-dihydrophenylacetyl-CoA  (cytosol)
   Genes: WP_019948334.1 and WP_019948694.1 and WP_019948695.1 and WP_019948696.1 and WP_019948697.1
Subsystem: Phenylalanine metabolism

1. L-Phenylalanine,tetrahydrobiopterin:oxygen oxidoreductase (4-hydroxylating) Phenylalanine, tyrosine and tryptophan biosynthesis EC:1.14.16.1
   O2 + L-Phenylalanine + Tetrahydrobiopterin => H2O + L-Tyrosine + 6,7-Dihydrobiopterin  (cytosol)
   Genes: WP_019949415.1
Subsystem: Homogentisate Pathway

1. Polyphosphate kinase
   ATP + Diphosphate => ADP + Inorganic triphosphate  (cytosol)
   Genes: WP_019946346.1 or WP_019948079.1 or WP_019948176.1
2. Polyphosphate kinase
   ATP + Phosphate => ADP + Diphosphate  (cytosol)
   Genes: WP_019946346.1 or WP_019948079.1 or WP_019948176.1
Subsystem: Respiration

1. 4'-Phosphopantothenate:L-cysteine ligase, EC 6.3.2.5
   D-4'-Phosphopantothenate + ATP + L-Cysteine => N-((R)-4-Phosphopantothenoyl)-L-cysteine + AMP + H+ + Diphosphate  (cytosol)
Subsystem: CoA Biosynthesis

1. Pyridoxine oxidase, EC 1.4.3.5
   O2 + Pyridoxine => Hydrogen peroxide + Pyridoxal  (cytosol)
   Genes: WP_019946724.1
Subsystem: Vitamin B6 metabolism

1. Pyridoxal oxidase, EC 1.4.3.5
   2 Hydrogen peroxide + Pyridoxamine => 2 H2O + Ammonium + 0.5 O2 + Pyridoxal  (cytosol)
   Genes: WP_019946724.1
Subsystem: Pyridoxine Metabolism

1. Raffinose hydrolase, EC 3.2.1.26
   H2O + Raffinose => D-Fructose + Melibiose  (periplasm)
Subsystem: Alternate Carbon source

1. Serine-pyruvate aminotransferase, EC 2.6.1.51
   Pyruvate + L-Serine <=> L-Alanine + Hydroxypyruvate  (cytosol)
Subsystem: Alanine, aspartate and glutamate metabolism

1. Sucrose transport in via ABC transport
   ATP [cytosol] + H2O [cytosol] + Sucrose [extracellular space] => ADP [cytosol] + H+ [cytosol] + Phosphate [cytosol] + Sucrose [cytosol]
Subsystem: SUC transport

1. Sulfite reductase  NADPH2, EC 1.8.1.2
   4 H+ + 3 NADPH + Sulfite => 3 H2O + Hydrogen sulfide + 3 NADP+  (cytosol)
Subsystem: Phosphate and sulfur

1. Sulfite reductase (menaquinol) periplasmic
   3 Menaquinol 8 [cytosol] + 2 H+ [periplasm] + Sulfite [periplasm] => 3 Menaquinone 8 [cytosol] + 3 H2O [periplasm] + Hydrogen sulfide [periplasm]
Subsystem: Sulfur metabolism

1. Hydrogen peroxide reductase (thioredoxin), EC 1.11.1.16
   Hydrogen peroxide + Reduced thioredoxin => 2 H2O + Oxidized thioredoxin  (cytosol)
   Genes: (WP_019947557.1 and WP_019948072.1) or (WP_019948072.1 and WP_019948224.1)
Subsystem: Cofactor and Prosthetic Group Metabolism

1. Tryptophan transaminase, EC 2.6.1.27
   2-Oxoglutarate + L-Tryptophan <=> L-Glutamate + Indolepyruvate  (cytosol)
   Genes: WP_019949374.1
Subsystem: Tryptophan metabolism